Synthesis of DNA

Organism: Musa acuminata
Source: Plant Reactome R-MAC-9675868; GO: DNA replication (GO:0006260)

Inferred computationally, by protein orthology, from the curated rice pathway; names of forms and residue numbers follow that pathway's proteins.

Parent pathway: S phase
Sub-pathways:
- DNA replication Initiation (followed by: DNA strand Elongation)
- DNA strand Elongation (followed by: Maturation)
- Maturation

Genes (sub-pathways included) (30): FEN1, MCM7, Ma00_g02630, Ma01_g16970, Ma03_g02710, Ma03_g07630, Ma03_g17950, Ma03_g19880, Ma03_g23560, Ma04_g14690, Ma04_g16160, Ma04_g22700, Ma04_g31400, Ma05_g02710, Ma05_g02730, Ma05_g04440, Ma05_g12340, Ma05_g23850, Ma05_g24020, Ma06_g15460, Ma06_g16220, Ma07_g12150, Ma08_g26580, Ma09_g13080, Ma09_g27520, Ma09_g27530, Ma10_g14040, Ma10_g22640, Ma10_g30700, Ma11_g20700